Generation of superoxide radicals

Organism: Ostreococcus lucimarinus
Source: Plant Reactome R-OLU-9607185

Inferred computationally, by protein orthology, from the curated rice pathway; names of forms and residue numbers follow that pathway's proteins.

Parent pathway: Reactive oxygen species (ROS) homeostasis

Steps:

(1) RBOH generate superoxide from oxygen in plastid
NADPH [plastid stroma] + 2 O2 [plastid] → H+ [plastid stroma] + NADP+ [plastid stroma] + 2 O2.- [chloroplast]
Catalyst: RBOH / NADPH oxidase [chloroplast thylakoid membrane], superoxide-generating NAD(P)H oxidase activity (EC 1.6.3)
Where:
  O2.- = superoxide
  RBOH / NADPH oxidase = any of RBOHE, RBOHF
Leads on, in another pathway, to: Superoxide dismutase plastid (in Removal of superoxide radicals)

Participating genes (0): 
Oryza sativa Japonica Group genes: RBOHE, RBOHF